Organism: Burkholderia lata. Proteins placed by automatic annotation (unreviewed entries).

Sub-pathway: 7,8-diaminononanoate from 8-amino-7-oxononanoate (SAM route)
Step 1 of 1: adenosylmethionine--8-amino-7-oxononanoate transaminase (EC 2.6.1.62). Genes: bioA (Bcep18194_A6275, Q39CE7)
  (8S)-8-amino-7-oxononanoate + S-adenosyl-L-methionine = S-adenosyl-4-methylsulfanyl-2-oxobutanoate + (7R,8S)-7,8-diammoniononanoate [RHEA:16861]

Not placed at a step:
Member: malonyl-[acyl-carrier protein] O-methyltransferase (EC 2.1.1.197). Genes: bioC (Bcep18194_A6178, Q39CP4)
  malonyl-[ACP] + S-adenosyl-L-methionine = malonyl-[ACP] methyl ester + S-adenosyl-L-homocysteine [RHEA:17105]

Pathway: biotin biosynthesis (cofactor biosynthesis) in Burkholderia lata.
